A KEGG organism pathway
Organism: Neoundibacterium piscinae (Prokaryotes > Bacteria > Betaproteobacteria > Neoundibacterium)
Genes are placed on KEGG's reference pathway by orthology. The organism may not use every step.

## Reactions
Geranylgeranyl diphosphate => Prephytoene diphosphate. 2 Geranylgeranyl diphosphate <=> Diphosphate + Prephytoene diphosphate (R02065, EC 2.5.1.32). Catalysed by 15-cis-phytoene synthase: hpnD (EJG51_005445).
Prephytoene diphosphate => 15-cis-Phytoene. Prephytoene diphosphate <=> Diphosphate + 15-cis-Phytoene (R04218, EC 2.5.1.32). Catalysed by 15-cis-phytoene synthase: hpnD.
Prephytoene diphosphate => 15-cis-Phytoene. Prephytoene diphosphate <=> all-trans-Phytoene + Diphosphate (R07270, EC 2.5.1.32). Catalysed by 15-cis-phytoene synthase: hpnD.

Name of this pathway: Carotenoid biosynthesis - Neoundibacterium piscinae
KEGG pathway upi00906
Class: Metabolism > Metabolism of terpenoids and polyketides
